Target: Mlip
Organism: Mus musculus (translated from human by orthology)
Identifier: Q5FW52
Protein name: Muscular LMNA-interacting protein

Regulation collected from pathway and interaction resources:
1. Ar (Androgen receptor) regulates transcription of Mlip [HTRIdb; PMID 20610535]
2. Foxp3 (Forkhead box protein P3) regulates transcription of Mlip [HTRIdb; PMID 20554955]